Styrene degradation - Roseomonas marmotae
KEGG pathway rmt00643
Organism: Roseomonas marmotae (Prokaryotes > Bacteria > Alphaproteobacteria > Roseomonas)
Genes are placed on KEGG's reference pathway by orthology. The organism may not use every step.
Only part of this genome's gene assignments is listed here.
Class: Metabolism > Xenobiotics biodegradation and metabolism

## Reactions
* Homogentisate => 4-Maleylacetoacetate. Homogentisate + Oxygen <=> 4-Maleylacetoacetate (R02519, EC 1.13.11.5). Catalysed by homogentisate 1,2-dioxygenase: IAI58_20085.
* 4-Maleylacetoacetate <=> 4-Fumarylacetoacetate (R03181, EC 5.2.1.2). Catalysed by maleylacetoacetate isomerase: maiA (IAI58_00785), maiA (IAI58_20095).
* 4-Fumarylacetoacetate => Fumarate + Acetoacetate. Acetoacetate + Fumarate <=> 4-Fumarylacetoacetate + H2O (R01364, EC 3.7.1.2). Catalysed by fumarylacetoacetase: fahA (IAI58_20090).
* Acrylonitrile => Acrylamide. Acrylamide <=> Acrylonitrile + H2O (R05379, EC 4.2.1.84). Catalysed by nitrile hydratase subunit alpha: nthA (IAI58_21900); nitrile hydratase subunit beta: nthB (IAI58_21895).
* Acrylamide => Acrylic acid. Acrylic acid + Ammonia <=> Acrylamide + H2O (R05551, EC 3.5.1.4). Catalysed by amidase: IAI58_00920, IAI58_14305, IAI58_20230.
* 3-Vinylcatechol => 2-Hydroxy-6-oxoocta-2,4,7-trienoate. 3-Vinylcatechol + Oxygen <=> 2-Hydroxy-6-oxoocta-2,4,7-trienoate (R05404, EC 1.13.11.2). Catalysed by catechol 2,3-dioxygenase: IAI58_02755.
* Phenylacetonitrile => 2-Phenylacetamide. Phenylacetonitrile + H2O <=> 2-Phenylacetamide (R07854, EC 4.2.1.84). Catalysed by nitrile hydratase subunit alpha: nthA; nitrile hydratase subunit beta: nthB.
* 2-Phenylacetamide => Phenylacetic acid. 2-Phenylacetamide + H2O <=> Phenylacetic acid + Ammonia (R02540, EC 3.5.1.4). Catalysed by amidase: IAI58_00920, IAI58_14305, IAI58_20230.
